Urea degradation in Corynebacterium vitaeruminis DSM 20294

Class: Nitrogen metabolism. Proteins placed by automatic annotation (unreviewed entries).

Sub-pathway: CO(2) and NH(3) from urea (urease route)
Step 1 of 1: urease (EC 3.5.1.5). Genes: ureB (B843_01150, W5XX78), ureA (B843_01155, W5XXE0), ureC (B843_01145, W5XY59)
  urea + 2 H2O + H(+) = hydrogencarbonate + 2 NH4(+) [RHEA:20557]
